Enzyme classification > EC_2 transferases > EC_2.4 glycosyltransferase
Glycine max, MapMan bin assignment (MapMan store resource 533)

Identifier: 50.2.4
Parent bin: Enzyme classification > EC_2 transferases

Genes assigned to this bin (302):
LOC100799528, LOC100789397, FG1, glyma.06g241400, LOC100778817, LOC100807938, LOC100808051, LOC100784452, glyma.08g338900, LOC100783202, glyma.08g338200, LOC100800847, LOC100527132, glyma.05g055300, LOC100779122, glyma.16g033200, glyma.08g348600, UGT4, LOC100800060, LOC100801627, LOC100779702, LOC100796163, LOC100780411, glyma.16g033300, LOC100794588,
LOC100783152, LOC100800017, GT4, LOC100795128, LOC100793699, LOC102661404, LOC100803423, LOC100786906, LOC100799115, LOC100786635, LOC100778237, LOC100800437, LOC100806225, LOC100785731, LOC100780270, LOC100808224, LOC100785327, LOC100810498, glyma.17g137500, LOC100820538, LOC100783673, glyma.05g055400, LOC100791780, LOC100795401, SG-4,
glyma.18g016100, glyma.12g149400, LOC100800142, LOC100805589, LOC100791974, LOC100807403, glyma.12g212700, glyma.04g109800, LOC100790013, LOC100813643, LOC100779270, glyma.20g109300, LOC100790136, LOC100810776, LOC100805784, LOC100786063, LOC100816666, LOC100783761, LOC100793815, glyma.02g310200, LOC100819680, LOC100793169, LOC100779176, LOC100796525, LOC100810103,
LOC100816177, LOC100781199, LOC100808800, LOC100775351, LOC100778639, LOC100800547, LOC100785313, LOC100801634, LOC100807652, SG-3, LOC100776745, glyma.03g115900, LOC547479, LOC100808581, LOC548026, LOC100794221, LOC100778995, LOC100813330, LOC100809269, LOC100778482, LOC100794866, LOC100819539, glyma.13g061400, SG-1-LIKE, LOC100796178,
LOC100785930, LOC547802, LOC102663988, LOC100800937, LOC100793686, LOC100791935, LOC100782035, LOC100783133, FG3, LOC100784251, LOC100818822, UGT1, LOC100789203, XET1, glyma.20g196200, LOC100805695, XTH1, LOC100782592, LOC100777956, glyma.19g028000, LOC100781979, LOC100792386, glyma.04g100500, LOC100816227, LOC100797152,
LOC100805279, LOC100792302, UGT8, LOC100799673, LOC100792807, IF7GT3, LOC100790752, LOC100785982, LOC100811671, glyma.12g113300, LOC100778993, SG-9, LOC100801567, glyma.u001500, LOC100778185, LOC100795180, LOC106794152, LOC100805563, glyma.04g109200, LOC100777426, LOC100800222, LOC100776196, UGT7, glyma.18g085800, LOC100782720,
glyma.14g165200, LOC100783007, LOC100805352, glyma.19g187600, LOC100789580, LOC100786860, LOC100781442, LOC100800400, LOC100787744, LOC100793766, LOC100802029, glyma.07g175800, LOC100787108, LOC100784191, LOC100796626, glyma.02g105100, LOC100815146, glyma.04g115300, LOC100789206, LOC100775779, LOC100818536, LOC100807653, LOC100787440, LOC100787483, glyma.19g106600,
glyma.19g230400, LOC106799497, LOC100799867, LOC100796096, glyma.01g033100, glyma.06g252600, LOC100780224, LOC100801580, LOC100819727, LOC100800720, SGT2, glyma.15g054400, LOC100775910, LOC100814952, glyma.17g065900, glyma.01g085600, glyma.12g212600, LOC100815143, LOC100783385, LOC100812965, LOC100527891, LOC100812031, LOC100792149, LOC100782799, UGT2,
LOC100775378, LOC100782104, LOC100818184, glyma.03g103200, glyma.10g194100, LOC100791653, glyma.18g144800, LOC100810124, LOC100816697, LOC100794058, LOC100820150, LOC100813780, LOC100778340, LOC100781486, LOC100777345, glyma.12g163400, glyma.11g164600, glyma.08g338700, LOC100811463, LOC100499905, glyma.03g187100, LOC100790358, SGT3, LOC100817617, IF7GT,
LOC100795250, LOC100817874, LOC100791363, LOC100807516, LOC100783005, LOC100806089, LOC100784660, LOC100776274, LOC100786236, LOC106798869, LOC100816809, LOC100792458, LOC102664743, LOC102660440, LOC100796743, LOC100785470, LOC100801303, LOC100778086, LOC100793076, LOC100789243, glyma.u025200, glyma.07g067300, IF7GT6, LOC100810554, glyma.14g198300,
LOC100806926, glyma.18g057800, LOC100798148, glyma.02g194600, glyma.14g043800, LOC100814618, glyma.02g104400, LOC100790638, LOC100806069, LOC100783791, LOC100782365, UGT79A6, IF7GT5, LOC100783255, LOC100807063, glyma.04g188100, glyma.14g151500, LOC100813880, LOC100817140, LOC100778179, glyma.09g280400, LOC100792175, LOC100785521, glyma.01g188800, LOC100810117,
LOC100819550, glyma.19g029600, LOC100807077, glyma.01g114900, LOC100788937, LOC112997714, LOC100812116, LOC100797338, LOC100820273, LOC100804631, LOC100798326, LOC100787855, LOC100790111, glyma.12g058300, LOC100775567, LOC100807691, LOC100783544, glyma.19g187700, glyma.01g085400, LOC100811700, glyma.13g196400, glyma.07g221700, LOC100817085, LOC100776894, glyma.01g021900,
LOC100783778, LOC100807122
